DNA replication in Desulfosporosinus youngiae DSM 17734

Class: Genetic information processing. Proteins placed by automatic annotation (unreviewed entries).

Member: ribonucleoside-diphosphate reductase (EC 1.17.4.1). Genes: DesyoDRAFT_0202 (H5Y161)
  a 2'-deoxyribonucleoside 5'-diphosphate + [thioredoxin]-disulfide + H2O = a ribonucleoside 5'-diphosphate + [thioredoxin]-dithiol [RHEA:23252]
